Glutathione metabolism - Sulfonitrofixus jiaomeiensis
KEGG pathway sji00480
Organism: Sulfonitrofixus jiaomeiensis (Prokaryotes > Bacteria > Campylobacterota > Sulfonitrofixus)
Projected from a reference pathway through KEGG orthologs, so not all of it need apply to this organism.
Only part of this genome's gene assignments is listed here.
Class: Metabolism > Metabolism of other amino acids

[Reactions]
  Cys-Gly => Glycine + L-Cysteine. Cys-Gly + H2O <=> L-Cysteine + Glycine (R00899, EC 3.4.11.2). Catalysed by aminopeptidase N: pepN (WCY20_10770).
  R-S-Cysteinylglycine => S-Substituted L-cysteine + Glycine. R-S-Cysteinylglycine + H2O <=> S-Substituted L-cysteine + Glycine (R04951, EC 3.4.11.2). Catalysed by aminopeptidase N: pepN.
  NADP+ => NADPH. beta-D-Glucose 6-phosphate + NADP+ <=> D-Glucono-1,5-lactone 6-phosphate + NADPH + H+ (R02736, EC 1.1.1.363, 1.1.1.49). Catalysed by glucose-6-phosphate 1-dehydrogenase: zwf (WCY20_04695).
